Clusters of the STRING functional association network
Organism: Lactuca sativa

GDP metabolic process, and Purine nucleobase salvage: LSAT_9X27300, LSAT_9X27260, LSAT_9X42421, LSAT_8X79880, LSAT_4X131120, LSAT_4X87701
GMP biosynthesis: LSAT_6X47480, LSAT_3X6581, LSAT_5X135061, LSAT_6X6601, LSAT_3X115940
Adenylosuccinate synthetase, and MGS-like domain: LSAT_9X35140, PURA, LSAT_4X97540, PURA-2, LSAT_2X122660
Formation of cytoplasmic translation initiation complex, and Translation initiation factor SUI1: LSAT_4X141040, LSAT_6X39661, LSAT_7X90940, LSAT_9X104521, LSAT_8X121520, LSAT_8X162420, LSAT_7X67461, LSAT_7X1560, LSAT_7X1500, LSAT_8X82921, LSAT_6X32061, LSAT_1X63201, LSAT_5X33301, LSAT_8X99320, LSAT_5X3900, LSAT_5X78820, LSAT_6X71461, LSAT_8X72660, LSAT_5X89641, LSAT_2X122081, LSAT_7X107961, LSAT_9X123961, LSAT_2X89540, LSAT_9X39701, LSAT_9X39601, LSAT_1X83221, LSAT_1X43561, LSAT_8X125061, LSAT_1X44040, LSAT_1X55601, LSAT_5X5920, LSAT_8X18580, LSAT_0X12760, LSAT_4X5661, LSAT_4X155300, LSAT_6X110981, LSAT_9X24141, LSAT_5X33600, LSAT_7X11740, LSAT_1X126340, LSAT_3X95981, LSAT_3X83001, LSAT_2X121560, LSAT_8X141420, LSAT_7X97540, LSAT_8X117161, LSAT_2X38821, LSAT_5X106240, LSAT_5X138841, LSAT_4X53780, LSAT_6X95581, LSAT_7X30240, LSAT_4X59141, LSAT_7X36961
CTP synthase GATase domain, and GTP phosphohydrolase activity: LSAT_3X103521, LSAT_3X52320, LSAT_2X59481, LSAT_3X140860, LSAT_4X9800
Purine metabolism: LSAT_1X69020, LSAT_9X66521, LSAT_6X29561, LSAT_5X90580, LSAT_4X138460, LSAT_3X29621, LSAT_3X108461, LSAT_5X13541, LSAT_6X69640, LSAT_0X26040, LSAT_5X77661, LSAT_4X78760, LSAT_1X82460, LSAT_9X5980, LSAT_2X67320, LSAT_2X73640, LSAT_0X4860, LSAT_8X30121, LSAT_8X20540, LSAT_2X21840, LSAT_1X50700, LSAT_1X9700, LSAT_6X56080, LSAT_2X93100, LSAT_1X38241, LSAT_4X185320, LSAT_5X10160
AAA domain, and Ribonucleoside-diphosphate reductase activity: LSAT_1X69020, LSAT_9X66521, LSAT_6X29561, LSAT_4X138460, LSAT_3X29621, LSAT_5X13541, LSAT_0X26040, LSAT_5X77661, LSAT_2X67320, LSAT_2X73640, LSAT_8X30121, LSAT_1X50700, LSAT_1X9700, LSAT_6X56080, LSAT_2X93100, LSAT_4X185320, LSAT_5X10160
Ribonucleoside-diphosphate reductase activity, and NTPase: LSAT_9X66521, LSAT_4X138460, LSAT_3X29621, LSAT_0X26040, LSAT_5X77661, LSAT_2X67320, LSAT_2X73640, LSAT_8X30121, LSAT_2X93100, LSAT_5X10160
Ribonucleoside-diphosphate reductase activity: LSAT_4X138460, LSAT_0X26040, LSAT_5X77661, LSAT_2X67320, LSAT_2X93100
Formation of cytoplasmic translation initiation complex, and Eukaryotic translation initiation factor 1A: LSAT_4X141040, LSAT_6X39661, LSAT_7X90940, LSAT_9X104521, LSAT_8X121520, LSAT_8X162420, LSAT_7X67461, LSAT_7X1560, LSAT_7X1500, LSAT_8X82921, LSAT_6X32061, LSAT_1X63201, LSAT_5X33301, LSAT_8X99320, LSAT_5X3900, LSAT_5X78820, LSAT_6X71461, LSAT_8X72660, LSAT_5X89641, LSAT_2X122081, LSAT_7X107961, LSAT_9X123961, LSAT_2X89540, LSAT_9X39701, LSAT_9X39601, LSAT_1X83221, LSAT_8X125061, LSAT_1X55601, LSAT_5X5920, LSAT_8X18580, LSAT_0X12760, LSAT_4X155300, LSAT_6X110981, LSAT_9X24141, LSAT_5X33600, LSAT_7X11740, LSAT_1X126340, LSAT_3X95981, LSAT_3X83001, LSAT_2X121560, LSAT_8X141420, LSAT_7X97540, LSAT_8X117161, LSAT_2X38821, LSAT_5X106240, LSAT_5X138841, LSAT_4X53780, LSAT_6X95581, LSAT_7X30240
Mixed, incl. GTP diphosphokinase activity, and Nucleoside diphosphate kinase, active site: LSAT_5X90580, LSAT_3X108461, LSAT_6X69640, LSAT_4X78760, LSAT_1X82460, LSAT_9X5980, LSAT_0X4860, LSAT_8X20540, LSAT_2X21840, LSAT_1X38241
Nucleoside diphosphate kinase, active site, and Guanylate kinase: LSAT_3X108461, LSAT_4X78760, LSAT_1X82460, LSAT_0X4860, LSAT_8X20540
Mixed, incl. Deoxyribonucleotide biosynthetic process, and UMP kinase activity: LSAT_3X84200, LSAT_3X84080, LSAT_5X29181, LSAT_6X30540, LSAT_0X32861, LSAT_9X421, LSAT_2X32401, LSAT_3X108481, LSAT_4X36100, LSAT_3X140241, LSAT_3X137221, LSAT_1X28920, LSAT_0X21921, LSAT_9X108200, LSAT_3X54101, LSAT_2X128800, LSAT_8X78860, LSAT_4X93741, LSAT_1X50681, LSAT_0X10880, LSAT_7X96100, LSAT_7X4721, LSAT_6X6641, LSAT_2X52821, LSAT_2X93800, LSAT_4X185241, LSAT_5X119401
Deoxyribonucleotide biosynthetic process, and Dihydrofolate reductase activity: LSAT_3X84200, LSAT_3X84080, LSAT_5X29181, LSAT_0X32861, LSAT_9X421, LSAT_2X32401, LSAT_3X140241, LSAT_3X137221, LSAT_1X28920, LSAT_9X108200, LSAT_8X78860, LSAT_4X93741, LSAT_7X96100, LSAT_6X6641, LSAT_2X93800, LSAT_4X185241, LSAT_5X119401
2-deoxyribonucleotide biosynthetic process, and Dihydrofolate reductase activity: LSAT_5X29181, LSAT_2X32401, LSAT_1X28920, LSAT_9X108200, LSAT_8X78860, LSAT_4X93741, LSAT_7X96100, LSAT_2X93800, LSAT_4X185241, LSAT_5X119401
Thymidylate synthase, and DNA synthesis: LSAT_2X32401, LSAT_9X108200, LSAT_4X93741, LSAT_7X96100, LSAT_4X185241
Formation of cytoplasmic translation initiation complex, and Eukaryotic translation initiation factor 1A: LSAT_4X141040, LSAT_6X39661, LSAT_7X90940, LSAT_9X104521, LSAT_8X121520, LSAT_8X162420, LSAT_7X67461, LSAT_7X1560, LSAT_7X1500, LSAT_8X82921, LSAT_6X32061, LSAT_5X33301, LSAT_8X99320, LSAT_5X3900, LSAT_5X78820, LSAT_6X71461, LSAT_8X72660, LSAT_5X89641, LSAT_7X107961, LSAT_9X123961, LSAT_2X89540, LSAT_9X39701, LSAT_9X39601, LSAT_1X83221, LSAT_1X55601, LSAT_5X5920, LSAT_4X155300, LSAT_6X110981, LSAT_9X24141, LSAT_5X33600, LSAT_7X11740, LSAT_1X126340, LSAT_3X95981, LSAT_3X83001, LSAT_2X121560, LSAT_8X141420, LSAT_8X117161, LSAT_2X38821, LSAT_5X106240, LSAT_5X138841, LSAT_4X53780, LSAT_6X95581, LSAT_7X30240
Formation of cytoplasmic translation initiation complex: LSAT_4X141040, LSAT_6X39661, LSAT_7X90940, LSAT_9X104521, LSAT_8X121520, LSAT_8X162420, LSAT_7X67461, LSAT_8X82921, LSAT_6X32061, LSAT_5X33301, LSAT_8X99320, LSAT_5X78820, LSAT_6X71461, LSAT_8X72660, LSAT_5X89641, LSAT_9X123961, LSAT_2X89540, LSAT_9X39701, LSAT_9X39601, LSAT_1X83221, LSAT_1X55601, LSAT_4X155300, LSAT_6X110981, LSAT_9X24141, LSAT_5X33600, LSAT_7X11740, LSAT_1X126340, LSAT_3X95981, LSAT_3X83001, LSAT_2X121560, LSAT_8X141420, LSAT_8X117161, LSAT_2X38821, LSAT_5X106240, LSAT_5X138841, LSAT_4X53780, LSAT_6X95581, LSAT_7X30240
UMP kinase activity, and CTP synthase activity: LSAT_6X30540, LSAT_3X54101, LSAT_2X128800, LSAT_1X50681, LSAT_0X10880, LSAT_2X52821
Cytidine and deoxycytidylate deaminase domain, and Phosphoribulokinase/uridine kinase: LSAT_4X20360, LSAT_3X105480, LSAT_1X1600, LSAT_5X145481, LSAT_5X147161, LSAT_5X147140, LSAT_9X89160, LSAT_4X101921, LSAT_4X140001, LSAT_4X41160, LSAT_5X90120, LSAT_0X4941, LSAT_8X84641, LSAT_1X15560, LSAT_8X37680, LSAT_4X139341, LSAT_4X139620, LSAT_0X18220, LSAT_2X64840, LSAT_1X48340, LSAT_3X115820, LSAT_2X22981, LSAT_4X170241, LSAT_2X94120, LSAT_5X115440, LSAT_7X37501
Phosphoribulokinase/uridine kinase, and Nucleoside catabolic process: LSAT_3X105480, LSAT_1X1600, LSAT_5X145481, LSAT_9X89160, LSAT_4X101921, LSAT_4X140001, LSAT_0X4941, LSAT_8X84641, LSAT_1X15560, LSAT_8X37680, LSAT_0X18220, LSAT_1X48340, LSAT_2X22981, LSAT_2X94120, LSAT_7X37501
Cytidine deamination, and Uridine kinase activity: LSAT_5X145481, LSAT_0X18220, LSAT_1X48340, LSAT_2X22981, LSAT_2X94120, LSAT_7X37501
Formation of cytoplasmic translation initiation complex: LSAT_4X141040, LSAT_7X90940, LSAT_8X121520, LSAT_8X162420, LSAT_7X67461, LSAT_8X82921, LSAT_6X32061, LSAT_5X33301, LSAT_8X99320, LSAT_5X78820, LSAT_6X71461, LSAT_8X72660, LSAT_5X89641, LSAT_9X123961, LSAT_2X89540, LSAT_9X39701, LSAT_1X83221, LSAT_1X55601, LSAT_4X155300, LSAT_6X110981, LSAT_9X24141, LSAT_5X33600, LSAT_7X11740, LSAT_1X126340, LSAT_3X95981, LSAT_3X83001, LSAT_2X121560, LSAT_8X117161, LSAT_2X38821, LSAT_5X138841, LSAT_4X53780, LSAT_6X95581
UMP kinase activity, and UMP salvage: LSAT_1X1600, LSAT_9X89160, LSAT_4X101921, LSAT_4X140001, LSAT_0X4941, LSAT_8X84641
Adenosine deaminase activity: LSAT_4X41160, LSAT_5X90120, LSAT_4X139341, LSAT_2X64840, LSAT_4X170241
Formation of cytoplasmic translation initiation complex: LSAT_7X90940, LSAT_8X162420, LSAT_7X67461, LSAT_8X82921, LSAT_6X32061, LSAT_5X33301, LSAT_8X99320, LSAT_5X78820, LSAT_6X71461, LSAT_8X72660, LSAT_5X89641, LSAT_2X89540, LSAT_9X39701, LSAT_1X83221, LSAT_1X55601, LSAT_4X155300, LSAT_6X110981, LSAT_5X33600, LSAT_7X11740, LSAT_1X126340, LSAT_3X95981, LSAT_3X83001, LSAT_2X121560, LSAT_8X117161, LSAT_2X38821, LSAT_5X138841, LSAT_6X95581
Purine nucleotide salvage, and Pyrimidine catabolism: LSAT_7X83961, LSAT_1X49561, LSAT_8X147300, LSAT_5X153940, LSAT_5X147860, LSAT_8X73460, LSAT_8X73481, LSAT_3X1861, LSAT_1X84420, LSAT_3X100001, LSAT_3X100021, LSAT_8X142521, LSAT_1X24200, LSAT_6X105900, LSAT_4X133100, LSAT_3X59660, LSAT_6X89141, LSAT_9X117600
Translation preinitiation complex: LSAT_8X162420, LSAT_7X67461, LSAT_8X82921, LSAT_6X32061, LSAT_5X33301, LSAT_8X99320, LSAT_5X78820, LSAT_6X71461, LSAT_8X72660, LSAT_5X89641, LSAT_2X89540, LSAT_1X83221, LSAT_6X110981, LSAT_1X126340, LSAT_3X95981, LSAT_2X121560, LSAT_8X117161, LSAT_2X38821, LSAT_5X138841, LSAT_6X95581
Pyrimidine catabolism, and Pyrimidine 5-nucleotidase: LSAT_7X83961, LSAT_8X73460, LSAT_8X73481, LSAT_4X133100, LSAT_3X59660, LSAT_9X117600
AMP deaminase, and Phosphorylase superfamily: LSAT_5X147860, LSAT_3X1861, LSAT_3X100001, LSAT_3X100021, LSAT_6X89141
Glycine metabolic process, and One carbon pool by folate: LSAT_4X156361, LSAT_7X87221, LSAT_7X3921, LSAT_2X44261, LSAT_3X1181, LSAT_5X141400, LSAT_5X141420, LSAT_5X153480, LSAT_5X158061, LSAT_5X152721, LSAT_7X16480, LSAT_1X68420, LSAT_3X103280, LSAT_3X107101, LSAT_9X118621, LSAT_5X26441, LSAT_7X51821, LSAT_4X37620, LSAT_5X105641, LSAT_7X44401, LSAT_3X3920, LSAT_7X104520, LSAT_7X104540, LSAT_9X73621, LSAT_5X188440, LSAT_3X24441, LSAT_3X26361, LSAT_7X78961, LSAT_8X116920, LSAT_4X154881, LSAT_2X63701, LSAT_2X63561, LSAT_1X40201, LSAT_6X76321, LSAT_3X16080, LSAT_4X78620, LSAT_3X43481, LSAT_8X118280, LSAT_8X97700, LSAT_2X101421, LSAT_6X107121, LSAT_9X38241, LSAT_5X45900
Glycine metabolic process, and Tetrahydrofolate dehydrogenase/cyclohydrolase, conserved site: LSAT_4X156361, LSAT_7X87221, LSAT_7X3921, LSAT_2X44261, LSAT_3X1181, LSAT_5X141400, LSAT_5X141420, LSAT_5X153480, LSAT_5X158061, LSAT_7X16480, LSAT_1X68420, LSAT_3X103280, LSAT_3X107101, LSAT_5X26441, LSAT_7X51821, LSAT_5X105641, LSAT_7X44401, LSAT_7X104520, LSAT_7X104540, LSAT_9X73621, LSAT_5X188440, LSAT_3X24441, LSAT_3X26361, LSAT_7X78961, LSAT_8X116920, LSAT_4X154881, LSAT_2X63701, LSAT_2X63561, LSAT_6X76321, LSAT_3X16080, LSAT_4X78620, LSAT_3X43481, LSAT_8X97700, LSAT_2X101421, LSAT_6X107121, LSAT_9X38241, LSAT_5X45900
One carbon pool by folate, and Glycine cleavage system H-protein: LSAT_4X156361, LSAT_7X3921, LSAT_3X1181, LSAT_5X158061, LSAT_7X16480, LSAT_1X68420, LSAT_3X103280, LSAT_5X105641, LSAT_3X24441, LSAT_3X26361, LSAT_7X78961, LSAT_8X116920, LSAT_4X154881, LSAT_2X63701, LSAT_3X16080, LSAT_3X43481, LSAT_2X101421, LSAT_6X107121, LSAT_5X45900
One carbon pool by folate: LSAT_4X156361, LSAT_3X1181, LSAT_1X68420, LSAT_5X105641, LSAT_3X26361, LSAT_7X78961, LSAT_8X116920, LSAT_4X154881, LSAT_3X43481, LSAT_2X101421, LSAT_6X107121
Translation preinitiation complex: LSAT_5X33301, LSAT_5X78820, LSAT_6X71461, LSAT_1X83221, LSAT_6X110981, LSAT_3X95981, LSAT_2X121560, LSAT_8X117161, LSAT_5X138841, LSAT_6X95581
Formate--tetrahydrofolate ligase, and Serine hydroxymethyltransferase, pyridoxal phosphate binding site: LSAT_4X156361, LSAT_1X68420, LSAT_7X78961, LSAT_4X154881, LSAT_2X101421, LSAT_6X107121
Mixed, incl. eIF3h, C-terminal, and eIF3 subunit M, C-terminal helix domain: LSAT_6X71461, LSAT_3X95981, LSAT_2X121560, LSAT_8X117161, LSAT_5X138841
Glycine cleavage system H-protein, and Glycine dehydrogenase (decarboxylating): LSAT_7X16480, LSAT_3X103280, LSAT_3X24441, LSAT_2X63701, LSAT_3X16080, LSAT_5X45900
Glycine cleavage system P protein: LSAT_7X87221, LSAT_2X44261, LSAT_5X141400, LSAT_5X141420, LSAT_3X107101, LSAT_5X26441, LSAT_7X104520, LSAT_9X73621, LSAT_5X188440, LSAT_6X76321, LSAT_4X78620, LSAT_8X97700, LSAT_9X38241
Glycine cleavage system P protein, and Internode patterning: LSAT_7X87221, LSAT_3X107101, LSAT_7X104520, LSAT_6X76321, LSAT_8X97700
